EMBL GEMs Lentisphaera araneosa HTCC2155: Lysine biosynthesis
Organism: Lentisphaera araneosa HTCC2155
3 reactions and 2 genes.
The model file names no subsystems; reactions are grouped by the subsystem or pathway that their identifiers have in BiGG, VMH, KEGG or MetaCyc, so a group may be only a fragment of its pathway.

1. L-2,3,4,5-tetrahydrodipicolinate N2-acetyltransferase (THPAT), EC 2.3.1.89
   Acetyl-CoA + H2O + 2,3,4,5-Tetrahydrodipicolinate -> CoA + N-Acetyl-L-2-amino-6-oxopimelate  (cytosol)
   Genes: WP_007280094.1

2. E N-acetyl-L,L-diaminopimelate aminotransferase (ADAPAT), EC 2.6.1.-
   L-Glutamate + N-Acetyl-L-2-amino-6-oxopimelate <-> 2-Oxoglutarate + N6-Acetyl-LL-2,6-diaminoheptanedioate  (cytosol)
   Genes: WP_007278583.1

3. N-acetyl-L,L-diaminopimelate deacetylase (DAPDA), EC 3.5.1.47
   H2O + N6-Acetyl-LL-2,6-diaminoheptanedioate <-> LL-2,6-Diaminoheptanedioate + Acetate  (cytosol)

Genes: WP_007278583.1, WP_007280094.1